AMP biosynthesis via de novo pathway in Pseudohongiella spirulinae

Class: Purine metabolism. Proteins placed by automatic annotation (unreviewed entries).

Sub-pathway: AMP from IMP
Step 1 of 2: adenylosuccinate synthase (EC 6.3.4.4). Genes: purA (PS2015_2596, A0A0S2KFW4)
  IMP + L-aspartate + GTP = N(6)-(1,2-dicarboxyethyl)-AMP + GDP + phosphate + 2 H(+) [RHEA:15753]
Step 2 of 2: adenylosuccinate lyase (EC 4.3.2.2). Genes: PS2015_1570 (A0A0S2KD33)
  N(6)-(1,2-dicarboxyethyl)-AMP = fumarate + AMP [RHEA:16853]
  (2S)-2-[5-amino-1-(5-phospho-beta-D-ribosyl)imidazole-4-carboxamido]succinate = 5-amino-1-(5-phospho-beta-D-ribosyl)imidazole-4-carboxamide + fumarate [RHEA:23920]
